Fatty acid beta-oxidation in Mycetomoellerius zeteki

Class: Lipid metabolism. Proteins placed by automatic annotation (unreviewed entries).

Member: carnitine O-palmitoyltransferase (EC 2.3.1.21). Genes: ALC60_01773 (A0A151XFQ3)
  (R)-carnitine + hexadecanoyl-CoA = O-hexadecanoyl-(R)-carnitine + CoA [RHEA:12661]
Member: enoyl-CoA hydratase (EC 4.2.1.17); 3-hydroxyacyl-CoA dehydrogenase (EC 1.1.1.35); long-chain-3-hydroxyacyl-CoA dehydrogenase (EC 1.1.1.211). Genes: ALC60_11653 (A0A151WN20)
  a (3S)-3-hydroxyacyl-CoA = a (2E)-enoyl-CoA + H2O [RHEA:16105]
  a (3S)-3-hydroxyacyl-CoA + NAD(+) = a 3-oxoacyl-CoA + NADH + H(+) [RHEA:22432]
  a 4-saturated-(3S)-3-hydroxyacyl-CoA = a (3E)-enoyl-CoA + H2O [RHEA:20724]
  (3S)-hydroxyhexadecanoyl-CoA + NAD(+) = 3-oxohexadecanoyl-CoA + NADH + H(+) [RHEA:31159]
  (3S)-hydroxydecanoyl-CoA + NAD(+) = 3-oxodecanoyl-CoA + NADH + H(+) [RHEA:31187]
  (3S)-hydroxyhexadecanoyl-CoA = (2E)-hexadecenoyl-CoA + H2O [RHEA:31163]
  (3S)-hydroxyoctanoyl-CoA + NAD(+) = 3-oxooctanoyl-CoA + NADH + H(+) [RHEA:31195]
  (3S)-hydroxytetradecanoyl-CoA + NAD(+) = 3-oxotetradecanoyl-CoA + NADH + H(+) [RHEA:31167]
  (3S)-3-hydroxydodecanoyl-CoA + NAD(+) = 3-oxododecanoyl-CoA + NADH + H(+) [RHEA:31179]
  (3S)-3-hydroxydodecanoyl-CoA = (2E)-dodecenoyl-CoA + H2O [RHEA:31075]
  (3S)-hydroxyoctanoyl-CoA = (2E)-octenoyl-CoA + H2O [RHEA:31199]
  1'-[1,2-di-(9Z,12Z-octadecadienoyl)-sn-glycero-3-phospho]-3'-[1-(9Z,12Z-octadecadienoyl)-sn-glycero-3-phospho]-glycerol + hexadecanoyl-CoA = 1'-[1,2-di-(9Z,12Z-octadecadienoyl)-sn-glycero-3-phospho]-3'-[1-(9Z,12Z-octadecadienoyl)-2-hexadecanoyl-sn-glycero-3-phospho]-glycerol + CoA [RHEA:43680]
  1'-[1,2-di-(9Z,12Z-octadecadienoyl)-sn-glycero-3-phospho]-3'-[1-(9Z,12Z-octadecadienoyl)-sn-glycero-3-phospho]-glycerol + (9Z,12Z)-octadecadienoyl-CoA = 1',3'-bis-[1,2-di-(9Z,12Z-octadecadienoyl)-sn-glycero-3-phospho]-glycerol + CoA [RHEA:43672]
  a long-chain (3S)-3-hydroxy fatty acyl-CoA + NAD(+) = a long-chain 3-oxo-fatty acyl-CoA + NADH + H(+) [RHEA:52656]
  1'-[1,2-di-(9Z,12Z-octadecadienoyl)-sn-glycero-3-phospho]-3'-[1-(9Z,12Z-octadecadienoyl)-sn-glycero-3-phospho]-glycerol + (9Z)-octadecenoyl-CoA = 1'-[1,2-di-(9Z,12Z-octadecadienoyl)-sn-glycero-3-phospho]-3'-[1-(9Z,12Z-octadecadienoyl)-2-(9Z-octadecenoyl)-sn-glycero-3-phospho]-glycerol + CoA [RHEA:43676]
Member. Genes: ALC60_06280 (A0A151X3T5)
  4,8-dimethylnonanoyl-CoA + (R)-carnitine = O-4,8-dimethylnonanoyl-(R)-carnitine + CoA [RHEA:44860]
Member. Genes: ALC60_06107 (A0A151X495)
  (3E,5Z)-octadienoyl-CoA = (2E,4E)-octadienoyl-CoA [RHEA:45244]
  (3E,5Z,8Z,11Z,14Z)-eicosapentaenoyl-CoA = (2E,4E,8Z,11Z,14Z)-eicosapentaenoyl-CoA [RHEA:45224]
